# RNA biosynthesis > transcriptional regulation > transcription factor (TCP)

Organism: Chenopodium quinoa
Source: MapMan bin assignment (MapMan store resource 546)

Genes assigned to this bin (30):
aur62021710-ra aur62016055-ra aur62021261-ra aur62038847-ra aur62002694-ra aur62032954-ra aur62005656-ra aur62028897-ra aur62008388-ra aur62028800-ra aur62005756-ra aur62036949-ra aur62035292-ra aur62030149-ra aur62036543-ra aur62029424-ra aur62021540-ra aur62003417-ra aur62008552-ra aur62037392-ra aur62044764-ra aur62029577-ra aur62040457-ra aur62031138-ra aur62041986-ra
aur62019560-ra aur62017726-ra aur62043441-ra aur62032189-ra aur62037872-ra

Identifier: 15.5.19
Parent bin: RNA biosynthesis > transcriptional regulation
